A KEGG organism pathway
Organism: Lactuca sativa (garden lettuce) (Eukaryotes > Plants > Eudicots > Daisy family)
Projected from a reference pathway through KEGG orthologs, so not all of it need apply to this organism.

Genes:
111896585: histone-lysine N-methyltransferase EZA1 isoform X1 [K11430; EC 2.1.1.356]
FIE (111896088): polycomb group protein FIE1 [K11462]
111900051: WD-40 repeat-containing protein MSI4 [K10752]
111899630: WD-40 repeat-containing protein MSI3 [K10752]
111919237: WD-40 repeat-containing protein MSI1 [K10752]
111905598: WD-40 repeat-containing protein MSI4 [K10752]
111906842: WD-40 repeat-containing protein MSI4 [K10752]
111884307: WD-40 repeat-containing protein MSI2 [K10752]
111887781: WD-40 repeat-containing protein MSI1 [K10752]
111887786: WD-40 repeat-containing protein MSI1 [K10752]
SPY (111902006): probable UDP-N-acetylglucosamine--peptide N-acetylglucosaminyltransferase SPINDLY [K09667; EC 2.4.1.255]
SEC (111887725): probable UDP-N-acetylglucosamine--peptide N-acetylglucosaminyltransferase SEC [K09667; EC 2.4.1.255]
LOC111899594 (111899594): putative E3 ubiquitin-protein ligase RING1a isoform X1 [K10695; EC 2.3.2.27]
LOC111884675 (111884675): putative E3 ubiquitin-protein ligase RING1a isoform X1 [K10695; EC 2.3.2.27]
LOC111894289 (111894289): ubiquitin-conjugating enzyme E2-17 kDa [K06689; EC 2.3.2.23]
LOC111890850 (111890850): ubiquitin-conjugating enzyme E2 28 [K06689; EC 2.3.2.23]
LOC111918774 (111918774): ubiquitin-conjugating enzyme E2 10 [K06689; EC 2.3.2.23]
LOC111881290 (111881290): ubiquitin-conjugating enzyme E2 28 [K06689; EC 2.3.2.23]
LOC111884770 (111884770): ubiquitin-conjugating enzyme E2-17 kDa [K06689; EC 2.3.2.23]
LOC111876532 (111876532): ubiquitin-conjugating enzyme E2 28 [K06689; EC 2.3.2.23]
LOC111878739 (111878739): ubiquitin-conjugating enzyme E2 28 [K06689; EC 2.3.2.23]
111895912: ubiquitin carboxyl-terminal hydrolase 1 [K11844; EC 3.4.19.12]
111915906: ubiquitin carboxyl-terminal hydrolase 2 [K11844; EC 3.4.19.12]
LOC111889601 (111889601): SKP1-like protein 14 [K03094]
LOC111899632 (111899632): SKP1-like protein 1A [K03094]
LOC111919305 (111919305): SKP1-like protein 1B [K03094]
LOC111919306 (111919306): SKP1-like protein 1A [K03094]
LOC111916862 (111916862): SKP1-like protein 11 [K03094]
LOC111884255 (111884255): SKP1-like protein 1B [K03094]
LOC111884319 (111884319): SKP1-like protein 1B [K03094]
LOC111907803 (111907803): ubiquitin C-terminal hydrolase 13 [K11838; EC 3.4.19.12]
LOC111916313 (111916313): ubiquitin C-terminal hydrolase 13 [K11838; EC 3.4.19.12]
LOC111916610 (111916610): ubiquitin C-terminal hydrolase 12 [K11838; EC 3.4.19.12]
LOC111899759 (111899759): ubiquitin C-terminal hydrolase 12 [K11838; EC 3.4.19.12]
LOC111921418 (111921418): putative casein kinase II subunit beta-4 isoform X1 [K03115]
LOC111907377 (111907377): casein kinase II subunit beta-1 [K03115]
LOC111885659 (111885659): casein kinase II subunit beta-1 isoform X1 [K03115]
ATAN11 (111888600): WD repeat-containing protein LWD1 [K11805]
TTG1 (111899286): protein TRANSPARENT TESTA GLABRA 1 [K11805]
LOC111892883 (111892883): uncharacterized protein LOC111892883 [K14827]
LOC111908822 (111908822): histone acetyltransferase HAC1 [K04498; EC 2.3.1.48]
LOC111903998 (111903998): histone acetyltransferase HAC1 [K04498; EC 2.3.1.48]
LOC111913473 (111913473): histone acetyltransferase HAC1 isoform X1 [K04498; EC 2.3.1.48]
LOC111876681 (111876681): histone acetyltransferase HAC1 [K04498; EC 2.3.1.48]
LOC111893028 (111893028): transcription factor-like protein DPB isoform X1 [K04683]
DPB (111894106): transcription factor-like protein DPB [K04683]
WDR5A (111900239): COMPASS-like H3K4 histone methylase component WDR5A [K14963]
WDR5B (111886384): COMPASS-like H3K4 histone methylase component WDR5B [K14963]
HDA6 (111889073): histone deacetylase 6 [K06067; EC 3.5.1.98]
HD1 (111921090): histone deacetylase 19 [K06067; EC 3.5.1.98]
HDA9 (111886088): histone deacetylase 9 [K06067; EC 3.5.1.98]

The pathway described above: Polycomb repressive complex - Lactuca sativa (garden lettuce)
KEGG pathway lsv03083
Class: Genetic Information Processing > Chromosome
